Photobacterium_phosphoreum_MAG_03_testmultiplegenomes (TheMEMOLab/SalmonMicrobialGenomeAtlas_SMGA): Pantothenate and CoA biosynthesis
Organism: Photobacterium phosphoreum
13 reactions and 11 genes.
The model file names no subsystems; reactions are grouped by the subsystem or pathway that their identifiers have in BiGG, VMH, KEGG or MetaCyc, so a group may be only a fragment of its pathway.

reaction | equation | compartment | EC | gene rule | PMID
Pantoate NADP plus 2 oxidoreductase | NADP+ + pant_R <-> H+ + NADPH + 2-Dehydropantoate | cytosol | 1.1.1.169 | Photobacterium_phosphoreum_MAG_03__testmultiplegenomes.RAST.CDS.3187 | -
5 10 Methylenetetrahydrofolate 3 methyl 2 oxobutanoate hydroxymethyltransferase | H2O + 5,10-Methylenetetrahydrofolate + 3-Methyl-2-oxobutanoate <-> 5,6,7,8-Tetrahydrofolate + 2-Dehydropantoate | cytosol | 2.1.2.11 | Photobacterium_phosphoreum_MAG_03__testmultiplegenomes.RAST.CDS.3050 | -
ATP pantothenate 4 phosphotransferase | ATP + Pantetheine -> H+ + ADP + Pantetheine 4'-phosphate | cytosol | 2.7.1.33, 2.7.1.34 | Photobacterium_phosphoreum_MAG_03__testmultiplegenomes.RAST.CDS.967 | -
ATP pantetheine 4 phosphate adenylyltransferase | ATP + Pantetheine 4'-phosphate -> Diphosphate + Dephospho-CoA | cytosol | 2.7.7.3 | Photobacterium_phosphoreum_MAG_03__testmultiplegenomes.RAST.CDS.4880 | -
ATP dephospho CoA 3 phosphotransferase | ATP + Dephospho-CoA -> H+ + ADP + CoA | cytosol | 2.7.1.24 | Photobacterium_phosphoreum_MAG_03__testmultiplegenomes.RAST.CDS.3022 | -
2 3 Dihydroxy 3 methylbutanoate NADP plus oxidoreductase isomerizing | H+ + NADPH + alac_S <-> NADP+ + (R)-2,3-Dihydroxy-3-methylbutanoate | cytosol | 1.1.1.86 | Photobacterium_phosphoreum_MAG_03__testmultiplegenomes.RAST.CDS.775 | -
2 3 Dihydroxy 3 methylbutanoate hydro lyase | (R)-2,3-Dihydroxy-3-methylbutanoate -> H2O + 3-Methyl-2-oxobutanoate | cytosol | 4.2.1.9 | Photobacterium_phosphoreum_MAG_03__testmultiplegenomes.RAST.CDS.427 or Photobacterium_phosphoreum_MAG_03__testmultiplegenomes.RAST.CDS.81 or Photobacterium_phosphoreum_MAG_03__testmultiplegenomes.RAST.CDS.1910 | -
ATP pantothenate 4 phosphotransferase | ATP + N-[(R)-pantothenoyl]-L-cysteinate -> H+ + ADP + N-((R)-4-Phosphopantothenoyl)-L-cysteine | cytosol | 2.7.1.33 | Photobacterium_phosphoreum_MAG_03__testmultiplegenomes.RAST.CDS.967 | -
N R 4 Phosphopantothenoyl L cysteine carboxy lyase | H+ + N-((R)-4-Phosphopantothenoyl)-L-cysteine -> CO2 + Pantetheine 4'-phosphate | cytosol | 4.1.1.36 | Photobacterium_phosphoreum_MAG_03__testmultiplegenomes.RAST.CDS.4888 | -
CoA apo acyl carrier protein pantetheinephosphotransferase | CoA + Apoprotein <-> Adenosine 3',5'-bisphosphate + ACP | cytosol | 2.7.8.-, 2.7.8.7 | Photobacterium_phosphoreum_MAG_03__testmultiplegenomes.RAST.CDS.1624 | -
ATP pantothenate 4 phosphotransferase | ATP + pnto_R -> H+ + ADP + D-4'-Phosphopantothenate | cytosol | 2.7.1.33 | Photobacterium_phosphoreum_MAG_03__testmultiplegenomes.RAST.CDS.967 | -
4 Phosphopantothenate L cysteine ligase | CTP + L-Cysteine + D-4'-Phosphopantothenate -> 2 H+ + Diphosphate + CMP + N-((R)-4-Phosphopantothenoyl)-L-cysteine | cytosol | 6.3.2.5 | Photobacterium_phosphoreum_MAG_03__testmultiplegenomes.RAST.CDS.4888 | -
4 Phosphopantothenate L cysteine ligase | ATP + L-Cysteine + D-4'-Phosphopantothenate -> 2 H+ + Diphosphate + AMP + N-((R)-4-Phosphopantothenoyl)-L-cysteine | cytosol | 6.3.2.5, 6.3.2.51 | Photobacterium_phosphoreum_MAG_03__testmultiplegenomes.RAST.CDS.4888 | -

Genes: Photobacterium_phosphoreum_MAG_03__testmultiplegenomes.RAST.CDS.3022, Photobacterium_phosphoreum_MAG_03__testmultiplegenomes.RAST.CDS.427, Photobacterium_phosphoreum_MAG_03__testmultiplegenomes.RAST.CDS.81, Photobacterium_phosphoreum_MAG_03__testmultiplegenomes.RAST.CDS.1910, Photobacterium_phosphoreum_MAG_03__testmultiplegenomes.RAST.CDS.3050, Photobacterium_phosphoreum_MAG_03__testmultiplegenomes.RAST.CDS.3187, Photobacterium_phosphoreum_MAG_03__testmultiplegenomes.RAST.CDS.967, Photobacterium_phosphoreum_MAG_03__testmultiplegenomes.RAST.CDS.4880, Photobacterium_phosphoreum_MAG_03__testmultiplegenomes.RAST.CDS.775, Photobacterium_phosphoreum_MAG_03__testmultiplegenomes.RAST.CDS.4888, Photobacterium_phosphoreum_MAG_03__testmultiplegenomes.RAST.CDS.1624